Riboflavin biosynthesis in Pseudofrankia inefficax

Class: Cofactor biosynthesis. Proteins placed by automatic annotation (unreviewed entries).

Sub-pathway: 2-hydroxy-3-oxobutyl phosphate from D-ribulose 5-phosphate
Step 1 of 1: 3,4-dihydroxy-2-butanone-4-phosphate synthase (EC 4.1.99.12); GTP cyclohydrolase II (EC 3.5.4.25). Genes: ribBA (FraEuI1c_1697, E3JA52)
  D-ribulose 5-phosphate = (2S)-2-hydroxy-3-oxobutyl phosphate + formate + H(+) [RHEA:18457]
  GTP + 4 H2O = 2,5-diamino-6-hydroxy-4-(5-phosphoribosylamino)-pyrimidine + formate + 2 phosphate + 3 H(+) [RHEA:23704]

Sub-pathway: riboflavin from 2-hydroxy-3-oxobutyl phosphate and 5-amino-6-(D-ribitylamino)uracil
Step 1 of 2: 6,7-dimethyl-8-ribityllumazine synthase (EC 2.5.1.78). Genes: ribH (FraEuI1c_1698, E3JA53)
  (2S)-2-hydroxy-3-oxobutyl phosphate + 5-amino-6-(D-ribitylamino)uracil = 6,7-dimethyl-8-(1-D-ribityl)lumazine + phosphate + 2 H2O + H(+) [RHEA:26152]
